Streptomycin biosynthesis - Paracoccus albus
KEGG pathway pals00521
Organism: Paracoccus albus (Prokaryotes > Bacteria > Alphaproteobacteria > Paracoccus)
The steps and any description are KEGG's general ones. This genome's genes are matched to them by orthology.
Class: Metabolism > Biosynthesis of other secondary metabolites

Streptomycin is an aminocyclitol-aminoglycoside antibiotic produced by Streptomyces griseus. Streptomycin consists of aminocyclitol (streptidine), 6-deoxyhexose (streptose), and N-methyl-L-glucosamine moieties, which are formed by independent biosynthetic pathways. All of the moieties are derived from D-glucose. The streptidine moiety is synthesized via myo-inositol, which is then oxidized at C-1 and transaminated to give scyllo-inosamine. After phosphorylation, the compound is transamidinated by arginine. The same procedure is repeated at the C-3 position. The streptose moiety is made from D-glucose via a dTDP-glucose pathway. The exact biosynthetic route for the N-methyl-L-glucosamine moiety is unknown, though the biosynthetic gene cluster have been proposed.

dTDP-L-Rha biosynthesis, Glc-1P => dTDP-L-Rha (module M00793, complete in this genome)
(1) D-Glucose 1-phosphate => dTDP-glucose. dTTP + D-Glucose 1-phosphate <=> Diphosphate + dTDP-glucose (R02328, EC 2.7.7.24). Catalysed by glucose-1-phosphate thymidylyltransferase: rfbA (PAF20_13665).
(2) dTDP-glucose => dTDP-4-oxo-6-deoxy-D-glucose. dTDP-glucose <=> dTDP-4-oxo-6-deoxy-D-glucose + H2O (R06513, EC 4.2.1.46). Catalysed by dTDP-glucose 4,6-dehydratase: rfbB (PAF20_13655).
(3) dTDP-4-oxo-6-deoxy-D-glucose <=> dTDP-4-dehydro-beta-L-rhamnose (R06514, EC 5.1.3.13). Catalysed by dTDP-4-dehydrorhamnose 3,5-epimerase: rfbC (PAF20_13650).
(4) dTDP-4-dehydro-beta-L-rhamnose => dTDP-L-rhamnose. dTDP-L-rhamnose + NADP+ <=> dTDP-4-dehydro-beta-L-rhamnose + NADPH + H+ (R02777, EC 1.1.1.133). Catalysed by dTDP-4-dehydrorhamnose reductase: rfbD (PAF20_13660).

Further reactions
* D-Glucose 1-phosphate <=> D-Glucose 6-phosphate (R08639, EC 5.4.2.2). Catalysed by phosphoglucomutase: PAF20_05335.
* 1D-myo-Inositol 3-phosphate => myo-Inositol. 1D-myo-Inositol 3-phosphate + H2O <=> myo-Inositol + Orthophosphate (R01187, EC 3.1.3.25). Catalysed by myo-inositol-1(or 4)-monophosphatase: PAF20_14760, PAF20_16535.
* myo-Inositol => 2,4,6/3,5-Pentahydroxycyclohexanone. myo-Inositol + NAD+ <=> 2,4,6/3,5-Pentahydroxycyclohexanone + NADH + H+ (R01183, EC 1.1.1.18). Catalysed by myo-inositol 2-dehydrogenase / D-chiro-inositol 1-dehydrogenase: iolG (PAF20_14505), PAF20_14840.
* D-Glucose => D-Glucose 6-phosphate. ATP + D-Glucose <=> ADP + D-Glucose 6-phosphate (R00299, EC 2.7.1.2). Catalysed by glucokinase: PAF20_14730.

Compounds on the reference map, across all species
D-Glucose; D-Glucose 6-phosphate; D-Glucose 1-phosphate; myo-Inositol; Streptomycin; dTDP-4-dehydro-beta-L-rhamnose; 2,4,6/3,5-Pentahydroxycyclohexanone; dTDP-glucose; Streptidine 6-phosphate; Streptomycin 6-phosphate; 1-Amino-1-deoxy-scyllo-inositol; Dihydrostreptomycin 6-phosphate; 1-Amino-1-deoxy-scyllo-inositol 4-phosphate; 1-Guanidino-1-deoxy-scyllo-inositol 4-phosphate; 1D-1-Guanidino-3-amino-1,3-dideoxy-scyllo-inositol; dTDP-L-rhamnose; dTDP-L-dihydrostreptose; 1D-myo-Inositol 3-phosphate; 1-Guanidino-1-deoxy-scyllo-inositol; 1D-1-Guanidino-1-deoxy-3-dehydro-scyllo-inositol; O-(1->4)-alpha-L-Dihydrostreptosyl-streptidine 6-phosphate; NDP-N-methyl-L-glucosamine; N1-Amidinostreptamine 6-phosphate; dTDP-4-oxo-6-deoxy-D-glucose

Modules complete in this genome
* dTDP-L-Rha biosynthesis, Glc-1P => dTDP-L-Rha (M00793)

Drugs
* Streptomycin (INN)

Related pathways
* Polyketide sugar unit biosynthesis
